L-phenylalanine biosynthesis in Oleiagrimonas citrea

Class: Amino-acid biosynthesis. Proteins placed by automatic annotation (unreviewed entries).

Sub-pathway: phenylpyruvate from prephenate
Step 1 of 1: prephenate dehydratase (EC 4.2.1.51); chorismate mutase (EC 5.4.99.5). Genes: pheA (HF690_09740, A0A846ZNU6)
  prephenate + H(+) = 3-phenylpyruvate + CO2 + H2O [RHEA:21648]
  chorismate = prephenate [RHEA:13897]
